Pathway: Cysteine and methionine metabolism - Fusarium oxysporum
KEGG pathway fox00270
Organism: Fusarium oxysporum (Eukaryotes > Fungi > Ascomycetes > Sordariomycetes)
The steps and any description are KEGG's general ones. This genome's genes are matched to them by orthology.
Class: Metabolism > Amino acid metabolism

Cysteine and methionine are sulfur-containing amino acids. Cysteine is synthesized from serine through different pathways in different organism groups. In bacteria and plants, cysteine is converted from serine (via acetylserine) by transfer of hydrogen sulfide. In animals, methionine-derived homocysteine is used as sulfur source and its condensation product with serine (cystathionine) is converted to cysteine. Cysteine is metabolized to pyruvate in multiple routes. Methionine is an essential amino acid, which animals cannot synthesize. In bacteria and plants, methionine is synthesized from aspartate. S-Adenosylmethionine (SAM), synthesized from methionine and ATP, is a methyl group donor in many important transfer reactions including DNA methylation for regulation of gene expression. SAM may also be used to regenerate methionine in the methionine salvage pathway.

Methionine biosynthesis, aspartate => homoserine => methionine (module M00017, complete in this genome)
Step 1: L-Aspartate => 4-Phospho-L-aspartate. ATP + L-Aspartate <=> ADP + 4-Phospho-L-aspartate (R00480, EC 2.7.2.4). Catalysed by aspartate kinase: FOXG_15247, FOXG_01470.
Step 2: 4-Phospho-L-aspartate => L-Aspartate 4-semialdehyde. L-Aspartate 4-semialdehyde + Orthophosphate + NADP+ <=> 4-Phospho-L-aspartate + NADPH + H+ (R02291, EC 1.2.1.11). Catalysed by aspartate-semialdehyde dehydrogenase: FOXG_03301.
Step 3: L-Aspartate 4-semialdehyde <=> L-Homoserine. L-Homoserine + NAD+ <=> L-Aspartate 4-semialdehyde + NADH + H+ (R01773, EC 1.1.1.3). Catalysed by homoserine dehydrogenase: FOXG_05956. Alternatively: L-Homoserine + NADP+ <=> L-Aspartate 4-semialdehyde + NADPH + H+ (R01775, EC 1.1.1.3). Catalysed by homoserine dehydrogenase: FOXG_05956.
Step 4: L-Homoserine <=> O-Succinyl-L-homoserine. Succinyl-CoA + L-Homoserine <=> CoA + O-Succinyl-L-homoserine (R01777, EC 2.3.1.46). Catalysed by homoserine O-acetyltransferase/O-succinyltransferase: FOXG_09225, FOXG_15243.
Step 5: O-Succinyl-L-homoserine => L-Cystathionine. O-Succinyl-L-homoserine + L-Cysteine <=> L-Cystathionine + Succinate (R03260, EC 2.5.1.48). Catalysed by cystathionine gamma-synthase: FOXG_03640, FOXG_08167, FOXG_00553.
Step 6: From the product of step 3: L-Homoserine => O-Phospho-L-homoserine. ATP + L-Homoserine <=> ADP + O-Phospho-L-homoserine (R01771, EC 2.7.1.39). Catalysed by homoserine kinase: FOXG_05127.
Step 7: O-Phospho-L-homoserine => L-Cystathionine. Reaction R13363. No gene is listed for this step.
Step 8: L-Cystathionine => L-Homocysteine. L-Cystathionine + H2O <=> L-Homocysteine + Ammonia + Pyruvate (R01286, EC 4.4.1.13). Catalysed by cysteine-S-conjugate beta-lyase: FOXG_04200.
Step 9: L-Homocysteine => L-Methionine. 5-Methyltetrahydropteroyltri-L-glutamate + L-Homocysteine <=> Tetrahydropteroyltri-L-glutamate + L-Methionine (R04405, EC 2.1.1.14). Catalysed by 5-methyltetrahydropteroyltriglutamate--homocysteine methyltransferase: FOXG_12759.

Methionine degradation (module M00035, complete in this genome)
Step 1: L-Methionine => S-Adenosyl-L-methionine. Orthophosphate + Diphosphate + S-Adenosyl-L-methionine <=> ATP + L-Methionine + H2O (R00177, EC 2.5.1.6). Catalysed by S-adenosylmethionine synthetase: FOXG_00630.
Step 2: S-Adenosyl-L-methionine => S-Adenosyl-L-homocysteine. S-Adenosyl-L-methionine + DNA cytosine <=> S-Adenosyl-L-homocysteine + 5-Methylcytosine in DNA (R04858, EC 2.1.1.37). Catalysed by DNA (cytosine-5)-methyltransferase 1: FOXG_03151, FOXG_12693.
Step 3: S-Adenosyl-L-homocysteine => L-Homocysteine. S-Adenosyl-L-homocysteine + H2O <=> Adenosine + L-Homocysteine (R00192, EC 3.13.2.1). Catalysed by adenosylhomocysteinase: FOXG_09273.
Step 4: L-Serine + L-Homocysteine => L-Cystathionine. L-Serine + L-Homocysteine <=> L-Cystathionine + H2O (R01290, EC 4.2.1.22). Catalysed by cystathionine beta-synthase: FOXG_02418.

Methionine salvage pathway (module M00034, partly present)
Step 1: L-Methionine => S-Adenosyl-L-methionine. Reaction R00177 (FOXG_00630), as in step 1 of module M00035.
Step 2: S-Adenosyl-L-methionine => S-Adenosylmethioninamine. S-Adenosyl-L-methionine + H+ <=> S-Adenosylmethioninamine + CO2 (R00178, EC 4.1.1.50). Catalysed by S-adenosylmethionine decarboxylase: FOXG_08982.
Step 3: S-Adenosylmethioninamine => 5'-Methylthioadenosine. S-Adenosylmethioninamine + Putrescine <=> 5'-Methylthioadenosine + Spermidine (R01920, EC 2.5.1.16). Catalysed by spermidine synthase: FOXG_18989.
Step 4: 5'-Methylthioadenosine => 5-Methylthio-D-ribose. Reaction R01401. No gene is listed for this step.
Step 5: 5-Methylthio-D-ribose => S-Methyl-5-thio-D-ribose 1-phosphate. Reaction R04143. No gene is listed for this step.
Alternative to steps 4-5: 5'-Methylthioadenosine => S-Methyl-5-thio-D-ribose 1-phosphate. 5'-Methylthioadenosine + Orthophosphate <=> Adenine + S-Methyl-5-thio-D-ribose 1-phosphate (R01402, EC 2.4.2.28). Catalysed by 5'-methylthioadenosine phosphorylase: FOXG_03256.
Step 6: S-Methyl-5-thio-D-ribose 1-phosphate <=> S-Methyl-5-thio-D-ribulose 1-phosphate (R04420, EC 5.3.1.23). Catalysed by methylthioribose-1-phosphate isomerase: FOXG_08645.
Step 7: S-Methyl-5-thio-D-ribulose 1-phosphate => 2,3-Diketo-5-methylthiopentyl-1-phosphate. S-Methyl-5-thio-D-ribulose 1-phosphate <=> 2,3-Diketo-5-methylthiopentyl-1-phosphate + H2O (R07392, EC 4.2.1.109). Catalysed by methylthioribulose-1-phosphate dehydratase: FOXG_00563.
Step 8: 2,3-Diketo-5-methylthiopentyl-1-phosphate => 2-Hydroxy-3-keto-5-methylthiopentenyl-1-phosphate. Reaction R07393. No gene is listed for this step.
Step 9: 2-Hydroxy-3-keto-5-methylthiopentenyl-1-phosphate => 1,2-Dihydroxy-5-(methylthio)pent-1-en-3-one. Reaction R07394. No gene is listed for this step.
Step 10: 1,2-Dihydroxy-5-(methylthio)pent-1-en-3-one => 4-Methylthio-2-oxobutanoic acid. 1,2-Dihydroxy-5-(methylthio)pent-1-en-3-one + Oxygen <=> 4-Methylthio-2-oxobutanoic acid + Formate (R07364, EC 1.13.11.54). Catalysed by 1,2-dihydroxy-3-keto-5-methylthiopentene dioxygenase: FOXG_10513.
Step 11: 4-Methylthio-2-oxobutanoic acid => L-Methionine. Reaction R07396 or R12507. No gene is listed for this step.

Further reactions
L-Cystathionine <=> L-Cysteine. L-Cystathionine + H2O <=> L-Cysteine + Ammonia + 2-Oxobutanoate (R01001, EC 4.4.1.1). Catalysed by cystathionine gamma-lyase: FOXG_00214.
O-Acetyl-L-serine + Hydrogen sulfide => L-Cysteine. O-Acetyl-L-serine + Hydrogen sulfide <=> L-Cysteine + Acetate (R00897, EC 2.5.1.47). Catalysed by cysteine synthase: FOXG_00881, FOXG_02128; O-acetylhomoserine/O-acetylserine sulfhydrylase: FOXG_11296, FOXG_15240.
1,2-Dihydroxy-5-(methylthio)pent-1-en-3-one => 3-(Methylthio)propanoate. 1,2-Dihydroxy-5-(methylthio)pent-1-en-3-one + Oxygen <=> 3-(Methylthio)propanoate + Formate + CO (R07363, EC 1.13.11.53). Catalysed by 1,2-dihydroxy-3-keto-5-methylthiopentene dioxygenase: FOXG_10513.
L-Homocysteine => L-Methionine. S-Methyl-L-methionine + L-Homocysteine <=> 2 L-Methionine (R11063, EC 2.1.1.10). Catalysed by homocysteine S-methyltransferase: FOXG_06028.
L-Homoserine => O-Acetyl-L-homoserine. Acetyl-CoA + L-Homoserine <=> CoA + O-Acetyl-L-homoserine (R01776, EC 2.3.1.31). Catalysed by homoserine O-acetyltransferase/O-succinyltransferase: FOXG_09225, FOXG_15243.
O-Acetyl-L-homoserine => L-Homocysteine. O-Acetyl-L-homoserine + Thiosulfate + Thioredoxin + H+ <=> L-Homocysteine + Sulfite + Thioredoxin disulfide + Acetate (R02026). Catalysed by cystathionine gamma-synthase: FOXG_03640, FOXG_08167, FOXG_00553.
O-Acetyl-L-homoserine => L-Cystathionine. O-Acetyl-L-homoserine + L-Cysteine <=> L-Cystathionine + Acetate (R03217, EC 2.5.1.48). Catalysed by cystathionine gamma-synthase: FOXG_03640, FOXG_08167, FOXG_00553.
O-Succinyl-L-homoserine => 2-Oxobutanoate. O-Succinyl-L-homoserine + H2O <=> 2-Oxobutanoate + Succinate + Ammonia (R00999, EC 2.5.1.48). Catalysed by cystathionine gamma-synthase: FOXG_03640, FOXG_08167, FOXG_00553.
2-Oxobutanoate <=> (S)-2-Aminobutanoate. (S)-2-Aminobutanoate + 2-Oxoglutarate <=> 2-Oxobutanoate + L-Glutamate (R10991, EC 2.6.1.42). Catalysed by branched-chain amino acid aminotransferase: FOXG_13660, FOXG_15207, FOXG_11975, FOXG_06208, FOXG_08699.
(S)-2-Aminobutanoate => gamma-L-Glutamyl-L-2-aminobutyrate. ATP + L-Glutamate + (S)-2-Aminobutanoate <=> ADP + Orthophosphate + gamma-L-Glutamyl-L-2-aminobutyrate (R10993, EC 6.3.2.2). Catalysed by glutamate---cysteine ligase catalytic subunit: FOXG_05341; glutamate---cysteine ligase regulatory subunit: FOXG_05369.
gamma-L-Glutamyl-L-2-aminobutyrate => Ophthalmate. ATP + gamma-L-Glutamyl-L-2-aminobutyrate + Glycine <=> ADP + Orthophosphate + Ophthalmate (R10994, EC 6.3.2.3). Catalysed by glutathione synthase: FOXG_02149.
O-Succinyl-L-homoserine => L-Homocysteine. O-Succinyl-L-homoserine + Hydrogen sulfide <=> L-Homocysteine + Succinate (R01288, EC 2.5.1.48). Catalysed by cystathionine gamma-synthase: FOXG_03640, FOXG_08167, FOXG_00553.
L-Cysteine <=> Pyruvate. L-Cysteine + H2O <=> Hydrogen sulfide + Pyruvate + Ammonia (R00782, EC 4.4.1.1, 4.4.1.13). Catalysed by cystathionine gamma-lyase: FOXG_00214; cysteine-S-conjugate beta-lyase: FOXG_04200.
L-Cysteine => 3-Sulfino-L-alanine. L-Cysteine + Oxygen <=> 3-Sulfino-L-alanine (R00893, EC 1.13.11.20). Catalysed by cysteine dioxygenase: FOXG_08236, FOXG_13311.
3-Sulfino-L-alanine => 3-Sulfinylpyruvate. 3-Sulfino-L-alanine + 2-Oxoglutarate <=> 3-Sulfinylpyruvate + L-Glutamate (R02619, EC 2.6.1.1). Catalysed by aspartate aminotransferase, cytoplasmic: FOXG_18864, FOXG_08326, FOXG_15613, FOXG_13157, FOXG_02529, FOXG_10787, FOXG_16069; aspartate aminotransferase, mitochondrial: FOXG_12671.
Mercaptopyruvate => 3-Mercaptolactate. 3-Mercaptolactate + NAD+ <=> Mercaptopyruvate + NADH + H+ (R03104, EC 1.1.1.27). Catalysed by L-lactate dehydrogenase: FOXG_16181, FOXG_16199, FOXG_06502, FOXG_06558, FOXG_16348, FOXG_22336, FOXG_22343, FOXG_22379, FOXG_22383, FOXG_22806, FOXG_07173, FOXG_19436, FOXG_19431, FOXG_06760, FOXG_06830, FOXG_07268, FOXG_06704, FOXG_06958, FOXG_07322, FOXG_14637.
Mercaptopyruvate => Pyruvate. Mercaptopyruvate + Thioredoxin <=> Hydrogen sulfide + Pyruvate + Thioredoxin disulfide (R03105, EC 2.8.1.2). Catalysed by thiosulfate/3-mercaptopyruvate sulfurtransferase: FOXG_11226.
L-Cysteine <=> Mercaptopyruvate. L-Cysteine + 2-Oxoglutarate <=> Mercaptopyruvate + Glutamate (R00896, EC 2.6.1.1). Catalysed by aspartate aminotransferase, cytoplasmic: FOXG_18864, FOXG_08326, FOXG_15613, FOXG_13157, FOXG_02529, FOXG_10787, FOXG_16069; aspartate aminotransferase, mitochondrial: FOXG_12671.
L-Cysteate <=> 3-Sulfopyruvate. L-Cysteate + 2-Oxoglutarate <=> 3-Sulfopyruvate + L-Glutamate (R02433, EC 2.6.1.1). Catalysed by aspartate aminotransferase, cytoplasmic: FOXG_18864, FOXG_08326, FOXG_15613, FOXG_13157, FOXG_02529, FOXG_10787, FOXG_16069; aspartate aminotransferase, mitochondrial: FOXG_12671.
L-Cystine => Thiocysteine. L-Cystine + H2O <=> Pyruvate + Ammonia + Thiocysteine (R02408, EC 4.4.1.1, 4.4.1.13). Catalysed by cystathionine gamma-lyase: FOXG_00214; cysteine-S-conjugate beta-lyase: FOXG_04200.
L-Serine => Dehydroalanine. L-Serine <=> Dehydroalanine + H2O (R00590, EC 4.3.1.17). Catalysed by L-serine/L-threonine ammonia-lyase: FOXG_01638.
O-Phospho-L-serine <=> 3-Phosphonooxypyruvate. O-Phospho-L-serine + 2-Oxoglutarate <=> 3-Phosphonooxypyruvate + L-Glutamate (R04173, EC 2.6.1.52). Catalysed by phosphoserine aminotransferase: FOXG_07963.
3-Phosphonooxypyruvate <=> 3-Phospho-D-glycerate. 3-Phospho-D-glycerate + NAD+ <=> 3-Phosphonooxypyruvate + NADH + H+ (R01513, EC 1.1.1.95). Catalysed by D-3-phosphoglycerate dehydrogenase / 2-oxoglutarate reductase: FOXG_01425, FOXG_06175.
O-Phospho-L-serine => L-Cysteine. O-Phospho-L-serine + Hydrogen sulfide <=> L-Cysteine + Orthophosphate (R07274, EC 2.5.1.47). Catalysed by cysteine synthase: FOXG_00881, FOXG_02128.
1-Aminocyclopropane-1-carboxylate => 2-Oxobutanoate. 1-Aminocyclopropane-1-carboxylate + H2O <=> 2-Oxobutanoate + Ammonia (R00997, EC 3.5.99.7). Catalysed by 1-aminocyclopropane-1-carboxylate deaminase: FOXG_10376, FOXG_08649.
L-Methionine S-oxide => L-Methionine. L-Methionine + Thioredoxin disulfide + H2O <=> L-Methionine S-oxide + Thioredoxin (R02025, EC 1.8.4.14). Catalysed by L-methionine (R)-S-oxide reductase: FOXG_05423.
(2R)-3-Sulfolactate <=> 3-Sulfopyruvate. (2R)-3-Sulfolactate + NAD+ <=> 3-Sulfopyruvate + NADH + H+ (R07136, EC 1.1.1.37). Catalysed by malate dehydrogenase: FOXG_10533, FOXG_10419, FOXG_07483.

Other genes on the map
FOXG_00100: aromatic amino acid aminotransferase I [K00838; EC 2.6.1.57, 2.6.1.39, 2.6.1.27, 2.6.1.5]
FOXG_05640: aromatic amino acid aminotransferase I [K00838; EC 2.6.1.57, 2.6.1.39, 2.6.1.27, 2.6.1.5]
FOXG_09911: hypothetical protein [K00838; EC 2.6.1.57, 2.6.1.39, 2.6.1.27, 2.6.1.5]

Compounds on the reference map, across all species
S-Adenosyl-L-methionine; S-Adenosyl-L-homocysteine; Pyruvate; L-Alanine; L-Aspartate; Glutathione; Sulfate; L-Serine; L-Methionine; Sulfite; L-Cysteine; 2-Oxobutanoate; L-Homocysteine; 5'-Methylthioadenosine; 3-Phospho-D-glycerate; L-Homoserine; Hydrogen sulfide; Methanethiol; L-Aspartate 4-semialdehyde; L-Cystine; L-Cysteate; 3-Sulfino-L-alanine; D-Cysteine; Mercaptopyruvate; O-Acetyl-L-serine; O-Phospho-L-serine; O-Acetyl-L-homoserine; O-Succinyl-L-homoserine; S-Adenosylmethioninamine; 4-Methylthio-2-oxobutanoic acid; 1-Aminocyclopropane-1-carboxylate; L-Homocystine; Thiocysteine; Dehydroalanine; L-Cystathionine; (S)-2-Aminobutanoate; L-Methionine S-oxide; 4-Phospho-L-aspartate; 5-Methylthio-D-ribose; N-Formylmethionine; 3-Phosphonooxypyruvate; S-Inosyl-L-homocysteine; S-Ribosyl-L-homocysteine; S-Methyl-5-thio-D-ribose 1-phosphate; S-Methyl-5-thio-D-ribulose 1-phosphate; Nicotianamine; Aminoacyl-L-methionine; S-Glutathionyl-L-cysteine; 3-Sulfinylpyruvate; 3-Sulfopyruvate; 3-Mercaptolactate; S-Sulfo-L-cysteine; Ethylene; 3-(Methylthio)propanoate; Sulfur dioxide; 1-Deoxy-D-xylulose 5-phosphate; HSO3-; (S)-3-Sulfolactate; (2R)-3-Sulfolactate; 1,2-Dihydroxy-5-(methylthio)pent-1-en-3-one; 2,3-Diketo-5-methylthiopentyl-1-phosphate; 2-Hydroxy-3-keto-5-methylthiopentenyl-1-phosphate; N-Acyl-L-homoserine lactone; 5'-S-Methyl-5'-thioinosine; gamma-L-Glutamyl-L-2-aminobutyrate; Ophthalmate; S-Methyl-1-thio-D-xylulose 5-phosphate

Modules complete in this genome
Methionine degradation (M00035)
Cysteine biosynthesis, homocysteine + serine => cysteine (M00338)
Methionine biosynthesis, aspartate => homoserine => methionine (M00017)

Related pathways
Glycolysis / Gluconeogenesis; Alanine, aspartate and glutamate metabolism; Glycine, serine and threonine metabolism; Valine, leucine and isoleucine biosynthesis; Taurine and hypotaurine metabolism; Glutathione metabolism; Pyruvate metabolism; Propanoate metabolism; Pantothenate and CoA biosynthesis; Terpenoid backbone biosynthesis; Sulfur metabolism
